A KEGG organism pathway
Organism: Fructilactobacillus sanfranciscensis (Prokaryotes > Bacteria > Bacilli > Fructilactobacillus)
The steps and any description are KEGG's general ones. This genome's genes are matched to them by orthology.

## Reactions
- D-Glucose 1-phosphate <=> UDP-glucose. UTP + D-Glucose 1-phosphate <=> Diphosphate + UDP-glucose (R00289, EC 2.7.7.9). Catalysed by UTP--glucose-1-phosphate uridylyltransferase: cap4C (LSA_05150), cap4C (LSA_12760).
- N-Acetyl-alpha-D-glucosamine 1-phosphate => UDP-N-acetyl-alpha-D-glucosamine. UTP + N-Acetyl-alpha-D-glucosamine 1-phosphate <=> Diphosphate + UDP-N-acetyl-alpha-D-glucosamine (R00416, EC 2.7.7.23). Catalysed by bifunctional UDP-N-acetylglucosamine pyrophosphorylase / glucosamine-1-phosphate N-acetyltransferase: glmU (LSA_04040).

## Other genes on the map
- galE (LSA_12320): UDP-glucose 4-epimerase [K01784; EC 5.1.3.2]
- glf (LSA_12560): UDP-galactopyranose mutase [K01854; EC 5.4.99.9]
- glf (LSA_12620): UDP-galactopyranose mutase [K01854; EC 5.4.99.9]
- LSA_13050: hypothetical protein [K01809; EC 5.3.1.8]

This pathway is O-Antigen nucleotide sugar biosynthesis - Fructilactobacillus sanfranciscensis.
KEGG pathway lsn00541
Class: Metabolism > Glycan biosynthesis and metabolism
